One subsystem of EMBL GEMs Microbulbifer donghaiensis CGMCC 1 7063, a genome-scale metabolic model of Microbulbifer donghaiensis CGMCC 1 7063: 149 reactions and 3 genes.
The model file names no subsystems; reactions are grouped by the subsystem or pathway that their identifiers have in BiGG, VMH, KEGG or MetaCyc, so a group may be only a fragment of its pathway.

1. (S)-Propane-1,2-diol transport via diffusion (extracellular to periplasm)
   (S)-Propane-1,2-diol [extracellular space] <-> (S)-Propane-1,2-diol [periplasm]
   Genes: WP_073270397.1

2. 3-hydroxypropionate transport via diffusion (extracellular to periplasm)
   3-Hydroxypropanoate [extracellular space] <-> 3-Hydroxypropanoate [periplasm]
   Genes: WP_073270397.1

3. LalaDgluMdap (tripeptide) transport via diffusion (extracellular to periplasm)
   L-alanine-D-glutamate-meso-2,6-diaminoheptanedioate [extracellular space] <-> L-alanine-D-glutamate-meso-2,6-diaminoheptanedioate [periplasm]
   Genes: WP_073270397.1

4. 4-hydroxy-benzyl alcohol transport via diffusion (extracellular to periplasm)
   4-Hydroxy-benzyl alcohol [extracellular space] <-> 4-Hydroxy-benzyl alcohol [periplasm]
   Genes: WP_073275266.1 or WP_073276572.1

5. 4-hydroxyphenylacetaldehyde transport via diffusion (extracellular to periplasm)
   4-Hydroxyphenylacetaldehyde [extracellular space] <-> 4-Hydroxyphenylacetaldehyde [periplasm]
   Genes: WP_073270397.1

6. LalaDgluMdapDala (pentapeptide) transport via diffusion (extracellular to periplasm)
   L-alanine-D-glutamate-meso-2,6-diaminoheptanedioate-D-alanine [extracellular space] <-> L-alanine-D-glutamate-meso-2,6-diaminoheptanedioate-D-alanine [periplasm]
   Genes: WP_073270397.1

7. 4-aminobutyrate transport via diffusion (extracellular to periplasm)
   4-Aminobutanoate [extracellular space] <-> 4-Aminobutanoate [periplasm]
   Genes: WP_073270397.1

8. Acetaldehyde transport via diffusion (extracellular to periplasm)
   Acetaldehyde [extracellular space] <-> Acetaldehyde [periplasm]
   Genes: WP_073270397.1

9. O-Acetyl-L-serine transport via diffusion (extracellular to periplasm)
   O-Acetyl-L-serine [extracellular space] <-> O-Acetyl-L-serine [periplasm]
   Genes: WP_073270397.1

10. Acetate transport via diffusion (extracellular to periplasm)
   Acetate [extracellular space] <-> Acetate [periplasm]
   Genes: WP_073270397.1 or WP_073275266.1 or WP_073276572.1

11. Adenine transport via diffusion (extracellular to periplasm)
   Adenine [extracellular space] <-> Adenine [periplasm]
   Genes: WP_073270397.1

12. Agmatine transport via diffusion (extracellular to periplasm)
   Agmatine [extracellular space] <-> Agmatine [periplasm]
   Genes: WP_073270397.1

13. D-alanyl-D-alanine (DalaDala) transport via diffusion (extracellular to periplasm)
   D-Alanyl-D-alanine [extracellular space] <-> D-Alanyl-D-alanine [periplasm]
   Genes: WP_073270397.1

14. L-alanine transport via diffusion (extracellular to periplasm)
   L-Alanine [extracellular space] <-> L-Alanine [periplasm]
   Genes: WP_073270397.1

15. GlcNAc-anhMurNAc transport via diffusion (extracellular to periplasm)
   N-Acetyl-D-glucosamine(anhydrous)N-Acetylmuramic acid [extracellular space] <-> N-Acetyl-D-glucosamine(anhydrous)N-Acetylmuramic acid [periplasm]
   Genes: WP_073270397.1

16. L-arabinose transport via diffusion (extracellular to periplasm)
   L-Arabinose [extracellular space] <-> L-Arabinose [periplasm]
   Genes: WP_073270397.1

17. L-arginine transport via diffusion (extracellular to periplasm)
   L-Arginine [extracellular space] <-> L-Arginine [periplasm]
   Genes: WP_073270397.1

18. L-asparagine transport via diffusion (extracellular to periplasm)
   L-Asparagine [extracellular space] <-> L-Asparagine [periplasm]
   Genes: WP_073270397.1

19. Arsenite transport via diffusion (extracellular to periplasm)
   Arsenite [extracellular space] <-> Arsenite [periplasm]
   Genes: WP_073270397.1

20. L-aspartate transport via diffusion (extracellular to periplasm)
   L-Aspartate [extracellular space] <-> L-Aspartate [periplasm]
   Genes: WP_073270397.1

21. Butyrate transport via diffusion (extracellular to periplasm)
   Butyrate (n-C4:0) [extracellular space] <-> Butyrate (n-C4:0) [periplasm]
   Genes: WP_073270397.1 or WP_073275266.1 or WP_073276572.1

22. Calcium (Ca+2) transport via diffusion (extracellular to periplasm), EC 3.6.3.8
   Calcium [extracellular space] <-> Calcium [periplasm]
   Genes: WP_073270397.1 or WP_073275266.1 or WP_073276572.1

23. Cadmium (Cd+2) transport via diffusion (extracellular to periplasm)
   Cadmium [extracellular space] <-> Cadmium [periplasm]
   Genes: WP_073270397.1 or WP_073275266.1 or WP_073276572.1

24. L-Cysteinylglycine transport via diffusion (extracellular to periplasm)
   Cys-Gly [extracellular space] <-> Cys-Gly [periplasm]
   Genes: WP_073270397.1

25. Choline transport via diffusion (extracellular to periplasm)
   Choline [extracellular space] <-> Choline [periplasm]
   Genes: WP_073270397.1

26. Chitobiose transport via diffusion (extracellular to periplasm)
   N,N'-diacetylchitobiose [extracellular space] <-> N,N'-diacetylchitobiose [periplasm]
   Genes: WP_073270397.1

27. Chloride (Cl-1) transport via diffusion (extracellular to periplasm)
   Chloride [extracellular space] <-> Chloride [periplasm]
   Genes: WP_073270397.1 or WP_073275266.1 or WP_073276572.1

28. Chloramphenicol transport via diffusion (extracellular to periplasm)
   Chloramphenicol [extracellular space] <-> Chloramphenicol [periplasm]
   Genes: WP_073270397.1

29. CO2 transport via diffusion (extracellular to periplasm)
   CO2 [extracellular space] <-> CO2 [periplasm]
   Genes: WP_073270397.1 or WP_073275266.1 or WP_073276572.1

30. Cobalt (Co+2) transport via diffusion (extracellular to periplasm)
   Co2+ [extracellular space] <-> Co2+ [periplasm]
   Genes: WP_073270397.1 or WP_073275266.1 or WP_073276572.1

31. Cytosine transport via diffusion (extracellular to periplasm)
   Cytosine [extracellular space] <-> Cytosine [periplasm]
   Genes: WP_073270397.1

32. Copper (Cu+2) transport via diffusion (extracellular to periplasm)
   Cu2+ [extracellular space] <-> Cu2+ [periplasm]
   Genes: WP_073270397.1 or WP_073275266.1 or WP_073276572.1

33. Copper (Cu+1) transport via diffusion (extracellular to periplasm)
   Cu+ [extracellular space] <-> Cu+ [periplasm]
   Genes: WP_073270397.1 or WP_073275266.1 or WP_073276572.1

34. Cyanide transport via diffusion (extracellular to periplasm)
   Hydrogen cyanide [extracellular space] <-> Hydrogen cyanide [periplasm]
   Genes: WP_073270397.1

35. D-cysteine transport via diffusion (extracellular to periplasm)
   D-Cysteine [extracellular space] <-> D-Cysteine [periplasm]
   Genes: WP_073270397.1

36. L-cysteine transport via diffusion (extracellular to periplasm)
   L-Cysteine [extracellular space] <-> L-Cysteine [periplasm]
   Genes: WP_073270397.1

37. Cytidine transport via diffusion (extracellular to periplasm)
   Cytidine [extracellular space] <-> Cytidine [periplasm]
   Genes: WP_073270397.1

38. D-Alanine transport via diffusion (extracellular to periplasm)
   D-Alanine [extracellular space] <-> D-Alanine [periplasm]
   Genes: WP_073270397.1

39. 1,5-Diaminopentane transport via diffusion (extracellular to periplasm)
   1,5-Diaminopentane [extracellular space] <-> 1,5-Diaminopentane [periplasm]
   Genes: WP_073270397.1

40. D-arabinose transport via diffusion (extracellular to periplasm)
   D Arabinose [extracellular space] <-> D Arabinose [periplasm]
   Genes: WP_073270397.1

41. Decanoate transport via diffusion (extracellular to periplasm)
   Decanoate (n-C10:0) [extracellular space] <-> Decanoate (n-C10:0) [periplasm]
   Genes: WP_073270397.1

42. Dihydroxyacetone transport via diffusion (extracellular to periplasm)
   Dihydroxyacetone [extracellular space] <-> Dihydroxyacetone [periplasm]
   Genes: WP_073270397.1

43. Dimethyl sulfoxide transport via diffusion (extracellular to periplasm)
   Dimethyl sulfoxide [extracellular space] <-> Dimethyl sulfoxide [periplasm]
   Genes: WP_073270397.1

44. Dimethyl sulfide transport via diffusion (extracellular to periplasm)
   Dimethyl sulfide [extracellular space] <-> Dimethyl sulfide [periplasm]
   Genes: WP_073270397.1

45. Doxorubicin transport via diffusion (extracellular to periplasm)
   Doxorubicin [extracellular space] <-> Doxorubicin [periplasm]
   Genes: WP_073270397.1

46. Ethanolamine transport via diffusion (extracellular)
   Ethanolamine [extracellular space] <-> Ethanolamine [periplasm]
   Genes: WP_073270397.1

47. Ethanol transport via diffusion (extracellular to periplasm)
   Ethanol [extracellular space] <-> Ethanol [periplasm]
   Genes: WP_073270397.1 or WP_073275266.1 or WP_073276572.1

48. Formaldehyde transport via diffusion (extracellular to periplasm)
   Formaldehyde [extracellular space] <-> Formaldehyde [periplasm]
   Genes: WP_073270397.1

49. Iron (II) transport via diffusion (extracellular to periplasm)
   Fe2+ [extracellular space] <-> Fe2+ [periplasm]
   Genes: WP_073270397.1 or WP_073275266.1 or WP_073276572.1

50. Iron (III) transport via diffusion (extracellular to periplasm)
   Fe3+ [extracellular space] <-> Fe3+ [periplasm]
   Genes: WP_073270397.1 or WP_073275266.1 or WP_073276572.1

51. Formamide transport via diffusion extracellular to periplasm
   Formamide [extracellular space] <-> Formamide [periplasm]
   Genes: WP_073270397.1

52. Formate transport via diffusion (extracellular to periplasm)
   Formate [extracellular space] <-> Formate [periplasm]
   Genes: WP_073270397.1 or WP_073275266.1 or WP_073276572.1

53. Fumarate transport via diffusion (extracellular to periplasm)
   Fumarate [extracellular space] <-> Fumarate [periplasm]
   Genes: WP_073270397.1

54. Fusidic acid transport via diffusion (extracellular to periplasm)
   Fusidic acid [extracellular space] <-> Fusidic acid [periplasm]
   Genes: WP_073270397.1

55. Glycero-3-phosphocholine transport via diffusion (extracellular to periplasm)
   Sn-Glycero-3-phosphocholine [extracellular space] <-> Sn-Glycero-3-phosphocholine [periplasm]
   Genes: WP_073270397.1

56. Glycero-3-phosphoethanolamine transport via diffusion (extracellular to periplasm)
   Sn-Glycero-3-phosphoethanolamine [extracellular space] <-> Sn-Glycero-3-phosphoethanolamine [periplasm]
   Genes: WP_073270397.1

57. Glycerophoglycerol transport via diffusion (extracellular to periplasm)
   Glycerophosphoglycerol [extracellular space] <-> Glycerophosphoglycerol [periplasm]
   Genes: WP_073270397.1

58. Glycero-3-phospho-1-inositol transport via diffusion (extracellular to periplasm)
   Sn-Glycero-3-phospho-1-inositol [extracellular space] <-> Sn-Glycero-3-phospho-1-inositol [periplasm]
   Genes: WP_073270397.1

59. Glycerophosphserine transport via diffusion (extracellular to periplasm)
   Glycerophosphoserine [extracellular space] <-> Glycerophosphoserine [periplasm]
   Genes: WP_073270397.1

60. Beta D-galactose transport via diffusion (extracellular to periplasm)
   Beta D-Galactose [extracellular space] <-> Beta D-Galactose [periplasm]
   Genes: WP_073270397.1

61. D-galactarte transport via diffusion (extracellular to periplasm)
   D-Galactarate [extracellular space] <-> D-Galactarate [periplasm]
   Genes: WP_073270397.1

62. D-galactose transport via diffusion (extracellular to periplasm)
   D-Galactose [extracellular space] <-> D-Galactose [periplasm]
   Genes: WP_073270397.1

63. D-galacturonate transport via diffusion (extracellular to periplasm)
   D-Galacturonate [extracellular space] <-> D-Galacturonate [periplasm]
   Genes: WP_073270397.1 or WP_073275266.1 or WP_073276572.1

64. D-gluconate transport via diffusion (extracellular to periplasm)
   D-Gluconate [extracellular space] <-> D-Gluconate [periplasm]
   Genes: WP_073270397.1

65. Glucose transport via diffusion (extracellular to periplasm)
   D-Glucose [extracellular space] <-> D-Glucose [periplasm]
   Genes: WP_073270397.1

66. D-glucuronat transport via diffusion (extracellular to periplasm)
   D-Glucuronate [extracellular space] <-> D-Glucuronate [periplasm]
   Genes: WP_073270397.1 or WP_073275266.1 or WP_073276572.1

67. L-glutamine transport via diffusion (extracellular to periplasm)
   L-Glutamine [extracellular space] <-> L-Glutamine [periplasm]
   Genes: WP_073270397.1

68. L-glutamate transport via diffusion (extracellular to periplasm)
   L-Glutamate [extracellular space] <-> L-Glutamate [periplasm]
   Genes: WP_073270397.1

69. Glycine betaine transport via diffusion (extracellular to periplasm)
   Glycine betaine [extracellular space] <-> Glycine betaine [periplasm]
   Genes: WP_073270397.1

70. Glycerol-2-phosphate transport via diffusion (extracellular to periplasm)
   Glycerol 2-phosphate [extracellular space] <-> Glycerol 2-phosphate [periplasm]
   Genes: WP_073270397.1

71. Glycerol-3-phosphate transport via diffusion (extracellular to periplasm)
   Glycerol 3-phosphate [extracellular space] <-> Glycerol 3-phosphate [periplasm]
   Genes: WP_073270397.1

72. Glycolate transport via diffusion (extracellular to periplasm)
   Glycolate [extracellular space] <-> Glycolate [periplasm]
   Genes: WP_073270397.1

73. Glycerol transport via diffusion (extracellular to periplasm)
   Glycerol [extracellular space] <-> Glycerol [periplasm]
   Genes: WP_073270397.1 or WP_073275266.1 or WP_073276572.1

74. Glycine transport via diffusion (extracellular to periplasm)
   Glycine [extracellular space] <-> Glycine [periplasm]
   Genes: WP_073270397.1

75. Guanosine transport via diffusion (extracellular to periplasm)
   Guanosine [extracellular space] <-> Guanosine [periplasm]
   Genes: WP_073270397.1

76. Glutathione transport via diffusion (extracellular to periplasm)
   Reduced glutathione [extracellular space] <-> Reduced glutathione [periplasm]
   Genes: WP_073270397.1

77. Hydrogen peroxide transport via diffusion (external)
   Hydrogen peroxide [extracellular space] <-> Hydrogen peroxide [periplasm]
   Genes: WP_073270397.1

78. H2O transport via diffusion (extracellular to periplasm)
   H2O [extracellular space] <-> H2O [periplasm]
   Genes: WP_073270397.1 or WP_073275266.1 or WP_073276572.1 (can also be spontaneous)

79. H2s transport via diffusion (extracellular to periplasm)
   Hydrogen sulfide [extracellular space] <-> Hydrogen sulfide [periplasm]
   Genes: WP_073270397.1

80. Hydrogen transport via diffusion (extracellular to periplasm)
   H2 [extracellular space] <-> H2 [periplasm]
   Genes: WP_073270397.1 or WP_073275266.1 or WP_073276572.1

81. 3-hydroxycinnamic acid transport via diffusion (extracellular to periplasm)
   3-hydroxycinnamic acid [extracellular space] <-> 3-hydroxycinnamic acid [periplasm]
   Genes: WP_073270397.1

82. L-histidine transport via diffusion (extracellular to periplasm)
   L-Histidine [extracellular space] <-> L-Histidine [periplasm]
   Genes: WP_073270397.1

83. L-homoserine transport via diffusion (extracellular to periplasm)
   L-Homoserine [extracellular space] <-> L-Homoserine [periplasm]
   Genes: WP_073270397.1

84. Proton transport via diffusion (extracellular to periplasm)
   H+ [extracellular space] <-> H+ [periplasm]
   Genes: WP_073270397.1 or WP_073275266.1 or WP_073276572.1

85. Hexanoate transport via diffusion (extracellular to periplasm)
   Hexanoate (n-C6:0) [extracellular space] <-> Hexanoate (n-C6:0) [periplasm]
   Genes: WP_073270397.1

86. Hypoxanthine transport via diffusion (extracellular to periplasm)
   Hypoxanthine [extracellular space] <-> Hypoxanthine [periplasm]
   Genes: WP_073270397.1 or WP_073275266.1 or WP_073276572.1

87. L-isoleucine transport via diffusion (extracellular to periplasm)
   L-Isoleucine [extracellular space] <-> L-Isoleucine [periplasm]
   Genes: WP_073270397.1 or WP_073275266.1 or WP_073276572.1

88. Indole transport via diffusion (extracellular to periplasm)
   Indole [extracellular space] <-> Indole [periplasm]
   Genes: WP_073270397.1

89. Inositol transport via diffusion (extracellular to periplasm)
   Myo-Inositol [extracellular space] <-> Myo-Inositol [periplasm]
   Genes: WP_073270397.1

90. Potassium transport via diffusion (extracellular to periplasm)
   Potassium [extracellular space] <-> Potassium [periplasm]
   Genes: WP_073270397.1 or WP_073275266.1 or WP_073276572.1

91. L-alanyl-D-glutamate transport via diffusion (extracellular to periplasm)
   L-alanine-D-glutamate [extracellular space] <-> L-alanine-D-glutamate [periplasm]
   Genes: WP_073270397.1

92. L-alanyl-L-glutamate transport via diffusion (extracellular to periplasm)
   L-alanine-L-glutamate [extracellular space] <-> L-alanine-L-glutamate [periplasm]
   Genes: WP_073270397.1

93. Lactose transport via diffusion (extracellular to periplasm)
   Lactose [extracellular space] <-> Lactose [periplasm]
   Genes: WP_073270397.1

94. L-leucine transport via diffusion (extracellular to periplasm)
   L-Leucine [extracellular space] <-> L-Leucine [periplasm]
   Genes: WP_073270397.1 or WP_073275266.1 or WP_073276572.1

95. L-lysine transport via diffusion (extracellular to periplasm)
   L-Lysine [extracellular space] <-> L-Lysine [periplasm]
   Genes: WP_073270397.1 or WP_073275266.1 or WP_073276572.1

96. Malate transport via diffusion (extracellular to periplasm)
   L-Malate [extracellular space] <-> L-Malate [periplasm]
   Genes: WP_073270397.1

97. D-mannose transport via diffusion (extracellular to periplasm)
   D-Mannose [extracellular space] <-> D-Mannose [periplasm]
   Genes: WP_073270397.1

98. Melibiose transport via diffusion (extracellular to periplasm)
   Melibiose [extracellular space] <-> Melibiose [periplasm]
   Genes: WP_073270397.1

99. Methanol transport via diffusion (extracellular to periplasm)
   Methanol [extracellular space] <-> Methanol [periplasm]
   Genes: WP_073270397.1 or WP_073275266.1 or WP_073276572.1

100. Magnesium (Mg+2) transport via diffusion (extracellular to periplasm)
   Magnesium [extracellular space] <-> Magnesium [periplasm]
   Genes: WP_073270397.1 or WP_073275266.1 or WP_073276572.1

101. Minocycline transport via diffusion (extracellular to periplasm)
   Minocycline [extracellular space] <-> Minocycline [periplasm]
   Genes: WP_073270397.1

102. Manganese (Mn+2) transport via diffusion (extracellular to periplasm)
   Mn2+ [extracellular space] <-> Mn2+ [periplasm]
   Genes: WP_073270397.1 or WP_073275266.1 or WP_073276572.1

103. Molybdate transport via diffusion (extracellular to periplasm)
   Molybdate [extracellular space] <-> Molybdate [periplasm]
   Genes: WP_073270397.1 or WP_073275266.1 or WP_073276572.1

104. Nitrious oxide transport via diffusion (extracellular to periplasm)
   Nitrous oxide [extracellular space] <-> Nitrous oxide [periplasm]
   Genes: WP_073270397.1

105. Nicotinic acid transport via diffusion (extracellular to periplasm)
   Nicotinate [extracellular space] <-> Nicotinate [periplasm]
   Genes: WP_073270397.1

106. Sodium transport via diffusion (extracellular to periplasm)
   Sodium [extracellular space] <-> Sodium [periplasm]
   Genes: WP_073270397.1 or WP_073275266.1 or WP_073276572.1

107. Ammonia transport via diffusion (extracellular to periplasm)
   Ammonium [extracellular space] <-> Ammonium [periplasm]
   Genes: WP_073270397.1 or WP_073275266.1 or WP_073276572.1 (can also be spontaneous)

108. Nickel transport via diffusion (extracellular to periplasm)
   Nickel [extracellular space] <-> Nickel [periplasm]
   Genes: WP_073270397.1 or WP_073275266.1 or WP_073276572.1

109. NMN transport via diffusion (extracellular to periplasm)
   NMN [extracellular space] <-> NMN [periplasm]
   Genes: WP_073270397.1

110. Nitrite transport via diffusion (extracellular to periplasm)
   Nitrite [extracellular space] <-> Nitrite [periplasm]
   Genes: WP_073270397.1 or WP_073275266.1 or WP_073276572.1

111. Nitrate transport via diffusion (extracellular to periplasm)
   Nitrate [extracellular space] <-> Nitrate [periplasm]
   Genes: WP_073270397.1 or WP_073275266.1 or WP_073276572.1

112. Nitric oxide transport via diffusion (extracellular to periplasm)
   Nitric oxide [extracellular space] <-> Nitric oxide [periplasm]
   Genes: WP_073270397.1

113. Oxygen transport via diffusion (extracellular to periplasm)
   O2 [extracellular space] <-> O2 [periplasm]
   Genes: WP_073270397.1

114. Octanoate transport via diffusion (extracellular to periplasm)
   Octanoate (n-C8:0) [extracellular space] <-> Octanoate (n-C8:0) [periplasm]
   Genes: WP_073270397.1

115. Ornithine transport via diffusion (extracellular to periplasm)
   Ornithine [extracellular space] <-> Ornithine [periplasm]
   Genes: WP_073270397.1

116. Phenethylacetaldehyde transport via diffusion (extracellular to periplasm)
   Phenylacetaldehyde [extracellular space] <-> Phenylacetaldehyde [periplasm]
   Genes: WP_073270397.1

117. Phosphate transport via diffusion (extracellular to periplasm)
   Phosphate [extracellular space] <-> Phosphate [periplasm]
   Genes: WP_073270397.1 or WP_073275266.1 or WP_073276572.1

118. Propionate transport via diffusion
   Propionate (n-C3:0) [extracellular space] <-> Propionate (n-C3:0) [periplasm]
   Genes: WP_073270397.1 or WP_073275266.1 or WP_073276572.1

119. L-Prolinylglycine transport via diffusion (extracellular to periplasm)
   L-Prolinylglycine [extracellular space] <-> L-Prolinylglycine [periplasm]
   Genes: WP_073270397.1

120. L-proline transport via diffusion (extracellular to periplasm)
   L-Proline [extracellular space] <-> L-Proline [periplasm]
   Genes: WP_073270397.1

121. Putrescine transport via diffusion (extracellular to periplasm)
   Putrescine [extracellular space] <-> Putrescine [periplasm]
   Genes: WP_073270397.1

122. Pyruvate transport via diffusion (extracellular to periplasm)
   Pyruvate [extracellular space] <-> Pyruvate [periplasm]
   Genes: WP_073270397.1 or WP_073275266.1 or WP_073276572.1

123. Quinate transport via diffusion (extracellular to periplasm)
   Quinate [extracellular space] <-> Quinate [periplasm]
   Genes: WP_073270397.1

124. L-serine transport via diffusion (extracellular to periplasm)
   L-Serine [extracellular space] <-> L-Serine [periplasm]
   Genes: WP_073270397.1

125. Sulfite transport via diffusion (extracellular to periplasm)
   Sulfite [extracellular space] <-> Sulfite [periplasm]
   Genes: WP_073270397.1 or WP_073275266.1 or WP_073276572.1

126. Sulfate transport via diffusion (extracellular to periplasm)
   Sulfate [extracellular space] <-> Sulfate [periplasm]
   Genes: WP_073270397.1 or WP_073275266.1 or WP_073276572.1

127. Spermidine transport via diffusion (extracellular to periplasm)
   Spermidine [extracellular space] <-> Spermidine [periplasm]
   Genes: WP_073270397.1

128. Succinate transport via diffusion (extracellular to periplasm)
   Succinate [extracellular space] <-> Succinate [periplasm]
   Genes: WP_073270397.1

129. Sucrose transport transport via diffusion (extracellular to periplasm)
   Sucrose [extracellular space] <-> Sucrose [periplasm]
   Genes: WP_073270397.1

130. Sucrose transport via permease
   Sucrose [periplasm] -> Sucrose [cytosol]

131. D-tartrate transport via diffusion (extracellular to periplasm)
   D-tartrate [extracellular space] <-> D-tartrate [periplasm]
   Genes: WP_073270397.1

132. Taurine transport via diffusion (extracellular to periplasm)
   Taurine [extracellular space] <-> Taurine [periplasm]
   Genes: WP_073270397.1 or WP_073275266.1 or WP_073276572.1

133. Thiocyanate transport via diffusion (extracellular to periplasm)
   Thiocyanate [extracellular space] <-> Thiocyanate [periplasm]
   Genes: WP_073270397.1

134. Tetrathionate transport via diffusion extracellular to periplasm
   Tetrathionate [extracellular space] <-> Tetrathionate [periplasm]
   Genes: WP_073270397.1

135. Thymidine transport via diffusion (extracellular to periplasm)
   Thymidine [extracellular space] <-> Thymidine [periplasm]
   Genes: WP_073270397.1

136. L-threonine transport via diffusion (extracellular to periplasm)
   L-Threonine [extracellular space] <-> L-Threonine [periplasm]
   Genes: WP_073270397.1

137. Trimethylamine N-oxide transport via diffusion (extracellular to periplasm)
   Trimethylamine N-oxide [extracellular space] <-> Trimethylamine N-oxide [periplasm]
   Genes: WP_073270397.1

138. Trimethylamine transport via diffusion (extracellular to periplasm)
   Trimethylamine [extracellular space] <-> Trimethylamine [periplasm]
   Genes: WP_073270397.1

139. Trehalose transport via diffusion (extracellular to periplasm)
   Trehalose [extracellular space] <-> Trehalose [periplasm]
   Genes: WP_073270397.1

140. Thiosulfate transport via diffusion (extracellular to periplasm)
   Thiosulfate [extracellular space] <-> Thiosulfate [periplasm]
   Genes: WP_073270397.1 or WP_073275266.1 or WP_073276572.1

141. Tetracycline transport via diffusion (extracellular to periplasm)
   Tetracycline [extracellular space] <-> Tetracycline [periplasm]
   Genes: WP_073270397.1

142. Tyramine transport via diffusion (extracellular to periplasm)
   Tyramine [extracellular space] <-> Tyramine [periplasm]
   Genes: WP_073270397.1

143. L-tyrosine transport via diffusion (extracellular to periplasm)
   L-Tyrosine [extracellular space] <-> L-Tyrosine [periplasm]
   Genes: WP_073270397.1

144. Urea transport via diffusion (extracellular to periplasm)
   Urea [extracellular space] <-> Urea [periplasm]
   Genes: WP_073270397.1

145. L-valine transport via diffusion (extracellular to periplasm)
   L-Valine [extracellular space] <-> L-Valine [periplasm]
   Genes: WP_073270397.1 or WP_073275266.1 or WP_073276572.1

146. Xanthine transport via diffusion (extracellular to periplasm)
   Xanthine [extracellular space] <-> Xanthine [periplasm]
   Genes: WP_073270397.1

147. Xanthosine transport via diffusion (extracellular to periplasm)
   Xanthosine [extracellular space] <-> Xanthosine [periplasm]
   Genes: WP_073270397.1

148. L-xylulose transport via diffusion (extracellular to periplasm)
   L-Xylulose [extracellular space] <-> L-Xylulose [periplasm]
   Genes: WP_073270397.1

149. Zinc (Zn+2) transport via diffusion (extracellular to periplasm)
   Zinc [extracellular space] <-> Zinc [periplasm]
   Genes: WP_073270397.1 or WP_073275266.1 or WP_073276572.1

Genes: WP_073270397.1, WP_073275266.1, WP_073276572.1

Subsystem: Transport, Outer Membrane Porin